AGORA2 Cetobacterium somerae ATCC BAA 47401: Glycerophospholipid metabolism (part 2 of 2)
Organism: Cetobacterium somerae ATCC BAA 47401
184 reactions and 26 genes.

- H2O + Phosphatidylglycerophosphate (14-methyl-hexadecanoyl, anteiso-C17) → Phosphatidylglycerol (14-methyl-hexadecanoyl, anteiso-C17) + phosphate in the cytosol. anteisoheptadecanoyl-Phosphatidylglycerophosphate phosphohydrolase (EC 3.1.3.27), encoded by g.209858.CDS.1206.
- CDP-1,2-dianteisoheptadecanoylglycerol (14-methyl-hexadecanoyl, anteiso-C17) + L-serine → CMP + H+ + Phosphatidylserine (14-methyl-hexadecanoyl, anteiso-C17) in the cytosol. anteisoheptadecanoyl-CDPdiacylglycerol-serine O-phosphatidyltransferase (EC 2.7.8.8), encoded by g.209858.CDS.654.
- H+ + Phosphatidylserine (14-methyl-hexadecanoyl, anteiso-C17) → CO2 + Phosphatidylethanolamine (14-methyl-hexadecanoyl, anteiso-C17) in the cytosol. anteisoheptadecanoyl-phosphatidylserine decarboxylase (EC 4.1.1.65), encoded by g.209858.CDS.121.
- Glycerol 3-phosphate + H+ + fa1coa,Iso-C14:0 CoA Isotetradecanoyl-CoA → 1-isotetradecanoyl-sn-glycerol 3-phosphate (12-methyl-tridecanoyl, iso-C14) + CoA in the cytosol. isotetradecanoyl-glycerol-3-phosphate O-acyltransferase (EC 2.3.1.15), encoded by g.209858.CDS.2060 and g.209858.CDS.7.
- 1-isotetradecanoyl-sn-glycerol 3-phosphate (12-methyl-tridecanoyl, iso-C14) + fa1coa,Iso-C14:0 CoA Isotetradecanoyl-CoA → CoA + H+ + 1,2-diisotetradecanoyl-sn-glycerol 3-phosphate (12-methyl-tridecanoyl, iso-C14) in the cytosol. isotetradecanoyl-1-acylglycerol-3-phosphate O-acyltransferase (EC 2.3.1.51), encoded by g.209858.CDS.1938.
- CTP + H+ + 1,2-diisotetradecanoyl-sn-glycerol 3-phosphate (12-methyl-tridecanoyl, iso-C14) → CDP-1,2-diisotetradecanoylglycerol (12-methyl-tridecanoyl, iso-C14) + Diphosphate in the cytosol. isotetradecanoyl-phosphatidate cytidylyltransferase (EC 2.7.7.41), encoded by g.209858.CDS.278.
- CDP-1,2-diisotetradecanoylglycerol (12-methyl-tridecanoyl, iso-C14) + Glycerol 3-phosphate → CMP + H+ + Phosphatidylglycerophosphate (12-methyltridecanoyl, iso-C14) in the cytosol. isotetradecanoyl-CDPdiacylglycerolsn-glycerol-3-phosphate 3-phosphatidyltransferase (EC 2.7.8.5), encoded by g.209858.CDS.1708 or g.209858.CDS.469.
- H2O + Phosphatidylglycerophosphate (12-methyltridecanoyl, iso-C14) → Phosphatidylglycerol (12-methyltridecanoyl, iso-C14) + phosphate in the cytosol. isotetradecanoyl-Phosphatidylglycerophosphate phosphohydrolase (EC 3.1.3.27), encoded by g.209858.CDS.1206.
- CDP-1,2-diisotetradecanoylglycerol (12-methyl-tridecanoyl, iso-C14) + L-serine → CMP + H+ + Phosphatidylserine (12-methyl-tridecanoyl, iso-C14) in the cytosol. isotetradecanoyl-CDPdiacylglycerol-serine O-phosphatidyltransferase (EC 2.7.8.8), encoded by g.209858.CDS.654.
- H+ + Phosphatidylserine (12-methyl-tridecanoyl, iso-C14) → CO2 + Phosphatidylethanolamine (12-methyl-tridecanoyl, iso-C14) in the cytosol. isotetradecanoyl-phosphatidylserine decarboxylase (EC 4.1.1.65), encoded by g.209858.CDS.121.
- Glycerol 3-phosphate + H+ + fa3coa,Iso-C15:0 CoA Isopentadecanoyl-CoA → 1-isopentadecanoyl-sn-glycerol 3-phosphate (13-methyl-tetradecanoyl, iso-C15) + CoA in the cytosol. isopentadecanoyl-glycerol-3-phosphate O-acyltransferase (EC 2.3.1.15), encoded by g.209858.CDS.2060 and g.209858.CDS.7.
- 1-isopentadecanoyl-sn-glycerol 3-phosphate (13-methyl-tetradecanoyl, iso-C15) + fa3coa,Iso-C15:0 CoA Isopentadecanoyl-CoA → CoA + H+ + 1,2-diisopentadecanoyl-sn-glycerol 3-phosphate (13-methyl-tetradecanoyl, iso-C15) in the cytosol. isopentadecanoyl-1-acylglycerol-3-phosphate O-acyltransferase (EC 2.3.1.51), encoded by g.209858.CDS.1938.
- CTP + H+ + 1,2-diisopentadecanoyl-sn-glycerol 3-phosphate (13-methyl-tetradecanoyl, iso-C15) → CDP-1,2-diisopentadecanoylglycerol (13-methyl-tetradecanoyl, iso-C15) + Diphosphate in the cytosol. isopentadecanoyl-phosphatidate cytidylyltransferase (EC 2.7.7.41), encoded by g.209858.CDS.278.
- CDP-1,2-diisopentadecanoylglycerol (13-methyl-tetradecanoyl, iso-C15) + Glycerol 3-phosphate → CMP + H+ + Phosphatidylglycerophosphate (13-methyltetradecanoyl, iso-C15) in the cytosol. isopentadecanoyl-CDPdiacylglycerolsn-glycerol-3-phosphate 3-phosphatidyltransferase (EC 2.7.8.5), encoded by g.209858.CDS.1708 or g.209858.CDS.469.
- H2O + Phosphatidylglycerophosphate (13-methyltetradecanoyl, iso-C15) → Phosphatidylglycerol (13-methyltetradecanoyl, iso-C15) + phosphate in the cytosol. isopentadecanoyl-Phosphatidylglycerophosphate phosphohydrolase (EC 3.1.3.27), encoded by g.209858.CDS.1206.
- CDP-1,2-diisopentadecanoylglycerol (13-methyl-tetradecanoyl, iso-C15) + L-serine → CMP + H+ + Phosphatidylserine (13-methyl-tetradecanoyl, iso-C15) in the cytosol. isopentadecanoyl-CDPdiacylglycerol-serine O-phosphatidyltransferase (EC 2.7.8.8), encoded by g.209858.CDS.654.
- H+ + Phosphatidylserine (13-methyl-tetradecanoyl, iso-C15) → CO2 + Phosphatidylethanolamine (13-methyl-tetradecanoyl, iso-C15) in the cytosol. isopentadecanoyl-phosphatidylserine decarboxylase (EC 4.1.1.65), encoded by g.209858.CDS.121.
- Glycerol 3-phosphate + H+ + fa6coa,Iso-C16:0 CoA Isohexadecanoyl-CoA → 1-isohexadecanoyl-sn-glycerol 3-phosphate (14-methyl-pentadecanoyl, iso-C16) + CoA in the cytosol. isohexadecanoyl-glycerol-3-phosphate O-acyltransferase (EC 2.3.1.15), encoded by g.209858.CDS.7 and g.209858.CDS.2060.
- 1-isohexadecanoyl-sn-glycerol 3-phosphate (14-methyl-pentadecanoyl, iso-C16) + fa6coa,Iso-C16:0 CoA Isohexadecanoyl-CoA → CoA + H+ + 1,2-diisohexadecanoyl-sn-glycerol 3-phosphate (14-methyl-pentadecanoyl, iso-C16) in the cytosol. isohexadecanoyl-1-acylglycerol-3-phosphate O-acyltransferase (EC 2.3.1.51), encoded by g.209858.CDS.1938.
- CTP + H+ + 1,2-diisohexadecanoyl-sn-glycerol 3-phosphate (14-methyl-pentadecanoyl, iso-C16) → CDP-1,2-diisohexadecanoylglycerol (14-methyl-pentadecanoyl, iso-C16) + Diphosphate in the cytosol. isohexadecanoyl-phosphatidate cytidylyltransferase (EC 2.7.7.41), encoded by g.209858.CDS.278.
- CDP-1,2-diisohexadecanoylglycerol (14-methyl-pentadecanoyl, iso-C16) + Glycerol 3-phosphate → CMP + H+ + Phosphatidylglycerophosphate (14-methylpentadecanoyl, iso-C16) in the cytosol. isohexadecanoyl-CDPdiacylglycerolsn-glycerol-3-phosphate 3-phosphatidyltransferase (EC 2.7.8.5), encoded by g.209858.CDS.1708 or g.209858.CDS.469.
- H2O + Phosphatidylglycerophosphate (14-methylpentadecanoyl, iso-C16) → Phosphatidylglycerol (14-methylpentadecanoyl, iso-C16) + phosphate in the cytosol. isohexadecanoyl-Phosphatidylglycerophosphate phosphohydrolase (EC 3.1.3.27), encoded by g.209858.CDS.1206.
- CDP-1,2-diisohexadecanoylglycerol (14-methyl-pentadecanoyl, iso-C16) + L-serine → CMP + H+ + Phosphatidylserine (14-methyl-pentadecanoyl, iso-C16) in the cytosol. isohexadecanoyl-CDPdiacylglycerol-serine O-phosphatidyltransferase (EC 2.7.8.8), encoded by g.209858.CDS.654.
- H+ + Phosphatidylserine (14-methyl-pentadecanoyl, iso-C16) → CO2 + Phosphatidylethanolamine (14-methyl-pentadecanoyl, iso-C16) in the cytosol. isohexadecanoyl-phosphatidylserine decarboxylase (EC 4.1.1.65), encoded by g.209858.CDS.121.
- Glycerol 3-phosphate + fa11coa, Iso-C17:0 CoA Isoheptadecanoyl-CoA → 1-isoheptadecanoyl-sn-glycerol 3-phosphate (15-methyl-hexadecanoyl, iso-C17) + CoA in the cytosol. isoheptadecanoyl-glycerol-3-phosphate O-acyltransferase (EC 2.3.1.15), encoded by g.209858.CDS.7 and g.209858.CDS.2060.
- 1-isoheptadecanoyl-sn-glycerol 3-phosphate (15-methyl-hexadecanoyl, iso-C17) + fa11coa, Iso-C17:0 CoA Isoheptadecanoyl-CoA → CoA + 1,2-diisoheptadecanoyl-sn-glycerol 3-phosphate (15-methyl-hexadecanoyl, iso-C17) in the cytosol. isoheptadecanoyl-1-acylglycerol-3-phosphate O-acyltransferase (EC 2.3.1.51), encoded by g.209858.CDS.1938.
- CTP + H+ + 1,2-diisoheptadecanoyl-sn-glycerol 3-phosphate (15-methyl-hexadecanoyl, iso-C17) → CDP-1,2-diisoheptadecanoylglycerol (15-methyl-hexadecanoyl, iso-C17) + Diphosphate in the cytosol. isoheptadecanoyl-phosphatidate cytidylyltransferase (EC 2.7.7.41), encoded by g.209858.CDS.278.
- CDP-1,2-diisoheptadecanoylglycerol (15-methyl-hexadecanoyl, iso-C17) + Glycerol 3-phosphate → CMP + H+ + Phosphatidylglycerophosphate (15-methyl-hexadecanoyl, iso-C17) in the cytosol. isoheptadecanoyl-CDPdiacylglycerolsn-glycerol-3-phosphate 3-phosphatidyltransferase (EC 2.7.8.5), encoded by g.209858.CDS.1708 or g.209858.CDS.469.
- H2O + Phosphatidylglycerophosphate (15-methyl-hexadecanoyl, iso-C17) → Phosphatidylglycerol (15-methyl-hexadecanoyl, iso-C17) + phosphate in the cytosol. isoheptadecanoyl-Phosphatidylglycerophosphate phosphohydrolase (EC 3.1.3.27), encoded by g.209858.CDS.1206.
- CDP-1,2-diisoheptadecanoylglycerol (15-methyl-hexadecanoyl, iso-C17) + L-serine → CMP + H+ + Phosphatidylserine (15-methyl-hexadecanoyl, iso-C17) in the cytosol. isoheptadecanoyl-CDPdiacylglycerol-serine O-phosphatidyltransferase (EC 2.7.8.8), encoded by g.209858.CDS.654.
- H+ + Phosphatidylserine (15-methyl-hexadecanoyl, iso-C17) → CO2 + Phosphatidylethanolamine (15-methyl-hexadecanoyl, iso-C17) in the cytosol. isoheptadecanoyl-phosphatidylserine decarboxylase (EC 4.1.1.65), encoded by g.209858.CDS.121.
- Glycerol 3-phosphate + NADP+ → Dihydroxyacetone phosphate + H+ + NADPH in the cytosol. glycerol-3-phosphate dehydrogenase (NADP) (EC 1.1.1.94), encoded by g.209858.CDS.230 or g.209858.CDS.230.
- FAD + Glycerol 3-phosphate → Dihydroxyacetone phosphate + FADH2 in the cytosol. glycerol 3 phosphate dehydrogenase FAD irreversible, encoded by g.209858.CDS.1701.
- CDP-1,2-ditetradecanoylglycerol + L-serine → CMP + H+ + phosphatidylserine (ditetradecanoyl, n-C14:0) in the cytosol. Phosphatidylserine syntase (n-C14:0) (EC 2.7.8.8), encoded by g.209858.CDS.654.
- H+ + phosphatidylserine (ditetradecanoyl, n-C14:0) → CO2 + phosphatidylethanolamine (ditetradecanoyl, n-C14:0) in the cytosol. Phosphatidylserine decarboxylase (n-C14:0) (EC 4.1.1.65), encoded by g.209858.CDS.121.
- Acetyl-CoA + H2O + 2,3,4,5-Tetrahydrodipicolinate ⇌ N Acetyl L 2 amino 6 oxopimelate + CoA in the cytosol. apolipoprotein N acyl transferase (EC 2.3.1.-), encoded by g.209858.CDS.2085.
- 1,2-Diacyl-sn-glycerol (didodecanoyl, n-C12:0) + ATP → ADP + H+ + 1,2-didodecanoyl-sn-glycerol 3-phosphate in the cytosol. diacylglycerol kinase (n-C12:0) (EC 2.7.1.107), encoded by g.209858.CDS.1156.
- 1,2-Diacyl-sn-glycerol (ditetradecanoyl, n-C14:0) + ATP → ADP + H+ + 1,2-ditetradecanoyl-sn-glycerol 3-phosphate in the cytosol. diacylglycerol kinase (n-C14:0) (EC 2.7.1.107), encoded by g.209858.CDS.1156.
- 1,2-Diacyl-sn-glycerol (ditetradec-7-enoyl, n-C14:1) + ATP → ADP + H+ + 1,2-ditetradec-7-enoyl-sn-glycerol 3-phosphate in the cytosol. diacylglycerol kinase (n-C14:1) (EC 2.7.1.107), encoded by g.209858.CDS.1156.
- 1,2-Diacyl-sn-glycerol (dihexadecanoyl, n-C16:0) + ATP → ADP + H+ + 1,2-dihexadecanoyl-sn-glycerol 3-phosphate in the cytosol. diacylglycerol kinase (n-C16:0) (EC 2.7.1.107), encoded by g.209858.CDS.1156.
- 1,2-Diacyl-sn-glycerol (dihexadec-9-enoyl, n-C16:1) + ATP → ADP + H+ + 1,2-dihexadec-9-enoyl-sn-glycerol 3-phosphate in the cytosol. diacylglycerol kinase (n-C16:1) (EC 2.7.1.107), encoded by g.209858.CDS.1156.
- 1,2-Diacyl-sn-glycerol (dioctadecanoyl, n-C18:0) + ATP → ADP + H+ + 1,2-dioctadecanoyl-sn-glycerol 3-phosphate in the cytosol. diacylglycerol kinase (n-C18:0) (EC 2.7.1.107), encoded by g.209858.CDS.1156.
- 1,2-Diacyl-sn-glycerol (dioctadec-11-enoyl, n-C18:1) + ATP → ADP + H+ + 1,2-dioctadec-11-enoyl-sn-glycerol 3-phosphate in the cytosol. diacylglycerol kinase (n-C18:1) (EC 2.7.1.107), encoded by g.209858.CDS.1156.
- sn-Glycero-3-phosphocholine + H2O → Choline + Glycerol 3-phosphate + H+ in the cytosol. Glycerophosphodiester Phosphodiesterase (Glycerophosphocholine) (EC 3.1.4.2, 3.1.4.46), encoded by g.209858.CDS.1445 or g.209858.CDS.2132.
- 1,2-Dianteisoheptadecanoyl-sn-glycerol + ATP → ADP + H+ + 1,2-dianteisoheptadecanoyl-sn-glycerol 3-phosphate (14-methyl-hexadecanoyl, anteiso-C17) in the cytosol. anteisoheptadecanoyl-Diacylglycerol kinase (EC 2.7.1.107), encoded by g.209858.CDS.1156.
- 1,2-Dianteisopentadecanoyl-sn-glycerol + ATP → ADP + H+ + 1,2-dianteisopentadecanoyl-sn-glycerol 3-phosphate (12-methyl-tetradecanoyl, anteiso-C15) in the cytosol. anteisopentadecanoyl-Diacylglycerol kinase (EC 2.7.1.107), encoded by g.209858.CDS.1156.
- 1,2-Diisoheptadecanoyl-sn-glycerol + ATP → ADP + H+ + 1,2-diisoheptadecanoyl-sn-glycerol 3-phosphate (15-methyl-hexadecanoyl, iso-C17) in the cytosol. isoheptadecanoyl-Diacylglycerol kinase (EC 2.7.1.107), encoded by g.209858.CDS.1156.
- 1,2-Diisohexadecanoyl-sn-glycerol + ATP → ADP + H+ + 1,2-diisohexadecanoyl-sn-glycerol 3-phosphate (14-methyl-pentadecanoyl, iso-C16) in the cytosol. isohexadecanoyl-Diacylglycerol kinase (EC 2.7.1.107), encoded by g.209858.CDS.1156.
- 1,2-Diisopentadecanoyl-sn-glycerol + ATP → ADP + H+ + 1,2-diisopentadecanoyl-sn-glycerol 3-phosphate (13-methyl-tetradecanoyl, iso-C15) in the cytosol. isopentadecanoyl-Diacylglycerol kinase (EC 2.7.1.107), encoded by g.209858.CDS.1156.
- 1,2-Diisotetradecanoyl-sn-glycerol + ATP → ADP + H+ + 1,2-diisotetradecanoyl-sn-glycerol 3-phosphate (12-methyl-tridecanoyl, iso-C14) in the cytosol. isotetradecanoyl-Diacylglycerol kinase (EC 2.7.1.107), encoded by g.209858.CDS.1156.
- 1-Acyl-sn-glycero-3-phosphoethanolamine (n-C12:0) + H2O → laurate + sn-Glycero-3-phosphoethanolamine + H+ in the cytosol. Lysophospholipase L1 (2-acylglycerophosphoethanolamine, n-C12:0) (EC 3.1.1.5), encoded by g.209858.CDS.245.
- sn-Glycero-3-phosphoethanolamine + H2O → Ethanolamine + Glycerol 3-phosphate + H+ in the cytosol. Glycerophosphodiester phosphodiesterase (Glycerophosphoethanolamine) (EC 3.1.4.46), encoded by g.209858.CDS.1445 or g.209858.CDS.2132.
- 1-Acyl-sn-glycero-3-phosphoethanolamine (n-C14:0) + H2O → sn-Glycero-3-phosphoethanolamine + H+ + tetradecanoate (n-C14:0) in the cytosol. Lysophospholipase L1 (2-acylglycerophosphoethanolamine, n-C14:0) (EC 3.1.1.5), encoded by g.209858.CDS.245.
- 1-Acyl-sn-glycero-3-phosphoethanolamine (n-C14:1) + H2O → sn-Glycero-3-phosphoethanolamine + H+ + tetradecenoate (n-C14:1) in the cytosol. Lysophospholipase L1 (2-acylglycerophosphoethanolamine, n-C14:1) (EC 3.1.1.5), encoded by g.209858.CDS.245.
- 1-Acyl-sn-glycero-3-phosphoethanolamine (n-C16:0) + H2O → sn-Glycero-3-phosphoethanolamine + H+ + Hexadecanoate (n-C16:0) in the cytosol. Lysophospholipase L1 (2-acylglycerophosphoethanolamine, n-C16:0) (EC 3.1.1.5), encoded by g.209858.CDS.245.
- 1-Acyl-sn-glycero-3-phosphoethanolamine (n-C16:1) + H2O → sn-Glycero-3-phosphoethanolamine + H+ + Hexadecenoate (n-C16:1) in the cytosol. Lysophospholipase L1 (2-acylglycerophosphoethanolamine, n-C16:1) (EC 3.1.1.5), encoded by g.209858.CDS.245.
- 1-Acyl-sn-glycero-3-phosphoethanolamine (n-C18:0) + H2O → sn-Glycero-3-phosphoethanolamine + H+ + octadecanoate (n-C18:0) in the cytosol. Lysophospholipase L1 (2-acylglycerophosphoethanolamine, n-C18:0) (EC 3.1.1.5), encoded by g.209858.CDS.245.
- 1-Acyl-sn-glycero-3-phosphoethanolamine (n-C18:1) + H2O → sn-Glycero-3-phosphoethanolamine + H+ + octadecenoate (n-C18:1) in the cytosol. Lysophospholipase L1 (2-acylglycerophosphoethanolamine, n-C18:1) (EC 3.1.1.5), encoded by g.209858.CDS.245.
- 1-Acyl-sn-glycero-3-phosphoglycerol (n-C12:0) + H2O → laurate + Glycerophosphoglycerol + H+ in the cytosol. Lysophospholipase L1 (2-acylglycerophosphoglycerol, n-C12:0) (EC 3.1.1.5), encoded by g.209858.CDS.245.
- Glycerophosphoglycerol + H2O → Glycerol 3-phosphate + Glycerol + H+ in the cytosol. Glycerophosphodiester phosphodiesterase (Glycerophosphoglycerol) (EC 3.1.4.46), encoded by g.209858.CDS.1445 or g.209858.CDS.2132.
- 1-Acyl-sn-glycero-3-phosphoglycerol (n-C14:0) + H2O → Glycerophosphoglycerol + H+ + tetradecanoate (n-C14:0) in the cytosol. Lysophospholipase L1 (2-acylglycerophosphoglycerol, n-C14:0) (EC 3.1.1.5), encoded by g.209858.CDS.245.
- 1-Acyl-sn-glycero-3-phosphoglycerol (n-C14:1) + H2O → Glycerophosphoglycerol + H+ + tetradecenoate (n-C14:1) in the cytosol. Lysophospholipase L1 (2-acylglycerophosphoglycerol, n-C14:1) (EC 3.1.1.5), encoded by g.209858.CDS.245.
- 1-Acyl-sn-glycero-3-phosphoglycerol (n-C16:0) + H2O → Glycerophosphoglycerol + H+ + Hexadecanoate (n-C16:0) in the cytosol. Lysophospholipase L1 (2-acylglycerophosphoglycerol, n-C16:0) (EC 3.1.1.5), encoded by g.209858.CDS.245.
- 1-Acyl-sn-glycero-3-phosphoglycerol (n-C16:1) + H2O → Glycerophosphoglycerol + H+ + Hexadecenoate (n-C16:1) in the cytosol. Lysophospholipase L1 (2-acylglycerophosphoglycerol, n-C16:1) (EC 3.1.1.5), encoded by g.209858.CDS.245.
- 1-Acyl-sn-glycero-3-phosphoglycerol (n-C18:0) + H2O → Glycerophosphoglycerol + H+ + octadecanoate (n-C18:0) in the cytosol. Lysophospholipase L1 (2-acylglycerophosphoglycerol, n-C18:0) (EC 3.1.1.5), encoded by g.209858.CDS.245.
- 1-Acyl-sn-glycero-3-phosphoglycerol (n-C18:1) + H2O → Glycerophosphoglycerol + H+ + octadecenoate (n-C18:1) in the cytosol. Lysophospholipase L1 (2-acylglycerophosphoglycerol, n-C18:1) (EC 3.1.1.5), encoded by g.209858.CDS.245.
- 2-dodecanoyl-sn-glycerol 3-phosphate + H2O → laurate + Glycerol 3-phosphate + 2 H+ in the cytosol. Lysophospholipase L2 (2-acylglycerophosphotidate, n-C12:0) (EC 3.1.1.5), encoded by g.209858.CDS.245.
- 2-tetradecanoyl-sn-glycerol 3-phosphate + H2O → Glycerol 3-phosphate + 2 H+ + tetradecanoate (n-C14:0) in the cytosol. Lysophospholipase L2 (2-acylglycerophosphotidate, n-C14:0) (EC 3.1.1.5), encoded by g.209858.CDS.245.
- 2-tetradec-7-enoyl-sn-glycerol 3-phosphate + H2O → Glycerol 3-phosphate + 2 H+ + tetradecenoate (n-C14:1) in the cytosol. Lysophospholipase L2 (2-acylglycerophosphotidate, n-C14:1) (EC 3.1.1.5), encoded by g.209858.CDS.245.
- 2-hexadecanoyl-sn-glycerol 3-phosphate + H2O → Glycerol 3-phosphate + 2 H+ + Hexadecanoate (n-C16:0) in the cytosol. Lysophospholipase L2 (2-acylglycerophosphotidate, n-C16:0) (EC 3.1.1.5), encoded by g.209858.CDS.245.
- 2-hexadec-9-enoyl-sn-glycerol 3-phosphate + H2O → Glycerol 3-phosphate + 2 H+ + Hexadecenoate (n-C16:1) in the cytosol. Lysophospholipase L2 (2-acylglycerophosphotidate, n-C16:1) (EC 3.1.1.5), encoded by g.209858.CDS.245.
- 2-octadecanoyl-sn-glycerol 3-phosphate + H2O → Glycerol 3-phosphate + 2 H+ + octadecanoate (n-C18:0) in the cytosol. Lysophospholipase L2 (2-acylglycerophosphotidate, n-C18:0) (EC 3.1.1.5), encoded by g.209858.CDS.245.
- 2-octadec-11-enoyl-sn-glycerol 3-phosphate + H2O → Glycerol 3-phosphate + 2 H+ + octadecenoate (n-C18:1) in the cytosol. Lysophospholipase L2 (2-acylglycerophosphotidate, n-C18:1) (EC 3.1.1.5), encoded by g.209858.CDS.245.
- 2-Acyl-sn-glycero-3-phosphoethanolamine (n-C12:0) + H2O → laurate + sn-Glycero-3-phosphoethanolamine + H+ in the cytosol. Lysophospholipase L2 (2-acylglycerophosphoethanolamine, n-C12:0) (EC 3.1.1.5), encoded by g.209858.CDS.245.
- 2-Acyl-sn-glycero-3-phosphoethanolamine (n-C14:0) + H2O → sn-Glycero-3-phosphoethanolamine + H+ + tetradecanoate (n-C14:0) in the cytosol. Lysophospholipase L2 (2-acylglycerophosphoethanolamine, n-C14:0) (EC 3.1.1.5), encoded by g.209858.CDS.245.
- 2-Acyl-sn-glycero-3-phosphoethanolamine (n-C14:1) + H2O → sn-Glycero-3-phosphoethanolamine + H+ + tetradecenoate (n-C14:1) in the cytosol. Lysophospholipase L2 (2-acylglycerophosphoethanolamine, n-C14:1) (EC 3.1.1.5), encoded by g.209858.CDS.245.
- 2-Acyl-sn-glycero-3-phosphoethanolamine (n-C16:0) + H2O → sn-Glycero-3-phosphoethanolamine + H+ + Hexadecanoate (n-C16:0) in the cytosol. Lysophospholipase L2 (2-acylglycerophosphoethanolamine, n-C16:0) (EC 3.1.1.5), encoded by g.209858.CDS.245.
- 2-Acyl-sn-glycero-3-phosphoethanolamine (n-C16:1) + H2O → sn-Glycero-3-phosphoethanolamine + H+ + Hexadecenoate (n-C16:1) in the cytosol. Lysophospholipase L2 (2-acylglycerophosphoethanolamine, n-C16:1) (EC 3.1.1.5), encoded by g.209858.CDS.245.
- 2-Acyl-sn-glycero-3-phosphoethanolamine (n-C18:0) + H2O → sn-Glycero-3-phosphoethanolamine + H+ + octadecanoate (n-C18:0) in the cytosol. Lysophospholipase L2 (2-acylglycerophosphoethanolamine, n-C18:0) (EC 3.1.1.5), encoded by g.209858.CDS.245.
- 2-Acyl-sn-glycero-3-phosphoethanolamine (n-C18:1) + H2O → sn-Glycero-3-phosphoethanolamine + H+ + octadecenoate (n-C18:1) in the cytosol. Lysophospholipase L2 (2-acylglycerophosphoethanolamine, n-C18:1) (EC 3.1.1.5), encoded by g.209858.CDS.245.
- 2-Acyl-sn-glycero-3-phosphoglycerol (n-C12:0) + H2O → laurate + Glycerophosphoglycerol + H+ in the cytosol. Lysophospholipase L2 (2-acylglycerophosphoglycerol, n-C12:0) (EC 3.1.1.5), encoded by g.209858.CDS.245.
- 2-Acyl-sn-glycero-3-phosphoglycerol (n-C14:0) + H2O → Glycerophosphoglycerol + H+ + tetradecanoate (n-C14:0) in the cytosol. Lysophospholipase L2 (2-acylglycerophosphoglycerol, n-C14:0) (EC 3.1.1.5), encoded by g.209858.CDS.245.
- 2-Acyl-sn-glycero-3-phosphoglycerol (n-C14:1) + H2O → Glycerophosphoglycerol + H+ + tetradecenoate (n-C14:1) in the cytosol. Lysophospholipase L2 (2-acylglycerophosphoglycerol, n-C14:1) (EC 3.1.1.5), encoded by g.209858.CDS.245.
- 2-Acyl-sn-glycero-3-phosphoglycerol (n-C16:0) + H2O → Glycerophosphoglycerol + H+ + Hexadecanoate (n-C16:0) in the cytosol. Lysophospholipase L2 (2-acylglycerophosphoglycerol, n-C16:0) (EC 3.1.1.5), encoded by g.209858.CDS.245.
- 2-Acyl-sn-glycero-3-phosphoglycerol (n-C16:1) + H2O → Glycerophosphoglycerol + H+ + Hexadecenoate (n-C16:1) in the cytosol. Lysophospholipase L2 (2-acylglycerophosphoglycerol, n-C16:1) (EC 3.1.1.5), encoded by g.209858.CDS.245.
- 2-Acyl-sn-glycero-3-phosphoglycerol (n-C18:0) + H2O → Glycerophosphoglycerol + H+ + octadecanoate (n-C18:0) in the cytosol. Lysophospholipase L2 (2-acylglycerophosphoglycerol, n-C18:0) (EC 3.1.1.5), encoded by g.209858.CDS.245.
- 2-Acyl-sn-glycero-3-phosphoglycerol (n-C18:1) + H2O → Glycerophosphoglycerol + H+ + octadecenoate (n-C18:1) in the cytosol. Lysophospholipase L2 (2-acylglycerophosphoglycerol, n-C18:1) (EC 3.1.1.5), encoded by g.209858.CDS.245.
- CTP + O-phosphonatoethanaminium(1-) + H+ → CDP-ethanolamine(1-) + Diphosphate in the cytosol. Phosphoethanolamine Cytidyltransferase (EC 2.7.7.14), encoded by g.209858.CDS.612.